Organism: [Collinsella] massiliensis. Proteins placed by automatic annotation (unreviewed entries).

Member: thymidylate synthase (EC 2.1.1.45). Genes: thyA (B5G02_04265, A0A1Y3XV35)
  dUMP + (6R)-5,10-methylene-5,6,7,8-tetrahydrofolate = 7,8-dihydrofolate + dTMP [RHEA:12104]

Pathway: dTTP biosynthesis (pyrimidine metabolism) in [Collinsella] massiliensis.
